glutamate removal from folates

Organism: Eutrema salsugineum
Source: EsalsugineumCyc enzyme list, placed on PMN pathways by enzyme name (computationally predicted pathway/genome database)

Identifier: PWY-2161B
Pathway class: Folate Biosynthesis
Evidence in the reference record: computational

Summary (from the reference record of this pathway):
General Background Folates are required in a variety of reactions (known as one-carbon metabolism) in both bacterial and mammalian tissues, where they act as carriers of one-carbon units in various oxidation states. These one-carbon units are utilized in the biosynthesis of various cellular components, including glycine, methionine, formylmethionine, thymidylate, pantothenate and purine nucleotides. During folate biosynthesis the enzyme EC 6.3.2.12, dihydrofolate synthase, adds an L-glutamate residue to 7,8-dihydropteroate, resulting in 7,8-dihydrofolate monoglutamate, also known as H2PteGlu1. This molecule in turn is reduced by dihydrofolate reductase to tetrahydropteroyl mono-L-glutamate (tetrahydrofolate, H4PteGlu1, or THF) (see superpathway of tetrahydrofolate biosynthesis and salvage). THF can then be converted to several other folate molecules [PMID 11501996] (see folate transformations I). However, most folate molecules are further modified in cells by successive additions of L-glutamate residues, forming folate polyglutamates (or folylpoly-γ-glutamates) (see folate polyglutamylation). Most of the glutamate residues are added by γ-carboxy-linked polyglutamylation via an amide linkage to the γ-carboxylate group of the folate or folate derivative. Since these isopeptide bonds are different from the more common α-carboxyl-linked amide bonds, they are not hydrolyzed by most peptidases or proteases. About This Pathway As vertebrates are not able to synthesize folate in vivo, they are absolutely dependent on nutritional sources, making folate a vitamin. Food folates exist mainly as the polyglutamylated forms N5-methyl-tetrahydrofolate (N5-methyl-H4PteGlun) and N10-formyl-tetrahydrofolate (N10-formyl-H4PteGlun) [PMID 405403]. In animals, during the absorption of food folates, which are usually polyglutamylated, the folate derivatives are hydrolyzed to a mono-glutamate level prior to transport by the enzyme EC 3.4.19.9, γ-glutamyl hydrolase. The monoglutamylated forms are then metabolized within the enterocyte into N5-methyl-tetrahydropteroyl mono-L-glutamate. This monoglutamyl folate coenzyme is the plasma form of the vitamin [PMID 13906633, 2736319], and is transported to peripheral tissues where it is demethylated by the vitamin B12-dependent EC 2.1.1.13, methionine synthase, to monoglutamyl tetrahydrofolate (H4PteGlu1). γ-Glutamyl hydrolases were characterized from multiple sources, and exhibit either endo- or exopeptidase activity, depending on the organism and tissue of origin [PMID 6547136]. In mammals they are often lysosomal with an acidic pH optimum [PMID 2174100]. The enzyme is often sulfhydryl and zinc dependent [PMID 2867095, 2341911], may be heavily glycosylated [PMID 1150668, 8343522], and has molecular mass between 50 and 150 kDa.

Steps:
1. a tetrahydrofolate + n-1 H2O => 5,6,7,8-tetrahydrofolate + n-1 L-glutamate (EC 3.4.19.9; RXN-3741)
   enzyme: Folatepolyglutamate(n), encoded by THHALV10018738M.G, THHALV10018776M.G

Genes (2): THHALV10018738M.G, THHALV10018776M.G
